One subsystem of KBase model GCF_000963865.1, a genome-scale metabolic model of Flagellimonas lutaonensis: 15 reactions and 12 genes.
The model file names no subsystems; reactions are grouped by the subsystem or pathway that their identifiers have in BiGG, VMH, KEGG or MetaCyc, so a group may be only a fragment of its pathway.

1. L-Tyrosine:2-oxoglutarate aminotransferase, EC 2.6.1.1, 2.6.1.5, 2.6.1.57
   2-Oxoglutarate + L-Tyrosine ⇌ L-Glutamate + p-hydroxyphenylpyruvate  (cytosol)
   Genes: (VC82_RS10855 and VC82_RS10275 and VC82_RS10575 and VC82_RS07085) or VC82_RS10275 or (VC82_RS09445 and VC82_RS13640)

2. 4-Hydroxyphenylpyruvate:oxygen oxidoreductase (hydroxylating,decarboxylating), EC 1.13.11.27
   O2 + p-hydroxyphenylpyruvate ⇌ CO2 + Homogentisate  (cytosol)
   Genes: VC82_RS09465

3. Chorismate hydroxymutase, EC 5.4.4.2, 5.4.99.6
   Chorismate ⇌ Isochorismate  (cytosol)
   Genes: VC82_RS12980 or VC82_RS12980

4. 2-succinyl-5-enolpyruvyl-6-hydroxy-3-cyclohexene-1-carboxylate synthase, EC 2.2.1.9
   2-Oxoglutarate + H+ + Isochorismate → CO2 + 2-Succinyl-5-enolpyruvyl-6-hydroxy-3-cyclohexene-1-carboxylate  (cytosol)
   Genes: VC82_RS12985

5. 2-succinyl-6-hydroxy-2,4-cyclohexadiene-1-carboxylate synthase, EC 4.2.99.20
   2-Succinyl-5-enolpyruvyl-6-hydroxy-3-cyclohexene-1-carboxylate → Pyruvate + SHCHC  (cytosol)

6. (1R,6R)-6-hydroxy-2-succinylcyclohexa-2,4-diene-1-carboxylate hydrolyase (2-succinylbenzoate-forming), EC 4.2.1.113
   SHCHC → H2O + Succinylbenzoate  (cytosol)
   Genes: VC82_RS13020

7. O-Succinylbenzoate:CoA ligase (AMP-forming), EC 6.2.1.26
   ATP + CoA + Succinylbenzoate → PPi + AMP + H+ + Succinylbenzoyl-CoA  (cytosol)
   Genes: VC82_RS13030

8. O-Succinylbenzoyl-CoA 1,4-dihydroxy-2-naphthoate-lyase, EC 4.1.3.36
   Succinylbenzoyl-CoA → CoA + 1-4-Dihydroxy-2-naphthoate  (cytosol)
   Genes: VC82_RS13840

9. 4-(2-carboxyphenyl)-4-oxobutanoyl-CoA dehydratase (cyclizing), EC 4.1.3.36
   H+ + Succinylbenzoyl-CoA → H2O + 1,4-Dihydroxy-2-naphthoyl-CoA  (cytosol)
   Genes: VC82_RS13840

10. S-adenosyl-L-methionine:3-(all-trans-octaprenyl)benzene-1,2-diol 2-O-methyltransferase, EC 2.1.1.222
   S-Adenosyl-L-methionine + 2-Octaprenyl-6-hydroxyphenol → S-Adenosyl-homocysteine + H+ + 2-Octaprenyl-6-methoxyphenol  (cytosol)

11. all-trans-octaprenyl-diphosphate:4-hydroxybenzoate 3-octaprenyltransferase, EC 2.5.1.-, 2.5.1.39
   4-Hydroxybenzoate + Farnesylfarnesylgeraniol → PPi + H+ + 3-Octaprenyl-4-hydroxybenzoate  (cytosol)

12. 3-octaprenyl-4-hydroxybenzoate carboxy-lyase, EC 4.1.1.-
   H+ + 3-Octaprenyl-4-hydroxybenzoate → CO2 + 2-Octaprenylphenol  (cytosol)

13. rxn03397_c0, EC 2.1.1.201
   S-Adenosyl-L-methionine + 2-Octaprenyl-6-methoxy-1,4-benzoquinone → S-Adenosyl-homocysteine + H+ + 2-Octaprenyl-3-methyl-6-methoxy-1,4-benzoquinone  (cytosol)

14. 2-Octaprenyl-3-methyl-6-methoxy-1,4-benzoquinone ,NADPH2:oxygen oxidoreductase, EC 1.14.13.-
   NADPH + O2 + H+ + 2-Octaprenyl-3-methyl-6-methoxy-1,4-benzoquinone → H2O + NADP + 2-Octaprenyl-3-methyl-5-hydroxy-6-methoxy-1,4-benzoquinone  (cytosol)

15. 3-demethylubiquinone-9 3-o-methyltransferase, EC 2.1.1.64
   S-Adenosyl-L-methionine + 2-Octaprenyl-3-methyl-5-hydroxy-6-methoxy-1,4-benzoquinone → S-Adenosyl-homocysteine + H+ + Ubiquinone-8  (cytosol)

Subsystem: Ubiquinone and other terpenoid-quinone biosynthesis